Organism: Brassica napus
Source: MapMan bin assignment (PLAZA 5.0)

Catalytic subunit alpha (11):
C04p45830, A06p40100, A05p44860, C09p75440, A02p36410, C02p55340, A04p12180, BNapus_Darmor_BZH_scaffold_97p00080, C07p38050, BNapus_Darmor_BZH_scaffold_113p00080, C03p39800

Regulatory subunit beta (8):
A07p18590, BNapus_Darmor_BZH_scaffold_38p01050, A08p12270, A10p18890, C09p54890, C07p47820, C04p23500, A03p49760

Regulatory subunit gamma (8):
A07p36250 C02p26950 A06p19130 C01p32240 C06p43610 A02p16170 C08p23570 A01p25670

Regulatory subunit betagamma (6):
A06p05840, A08p34850, A09p65620, C05p07050, C08p12410, C08p49700

MapMan bin: Protein modification > phosphorylation > CAMK protein kinase superfamily > SNF1-related SnRK1 kinase complex
Identifier: 18.4.5.1
Parent bin: Protein modification > phosphorylation > CAMK protein kinase superfamily
Child terms with annotated genes: Protein modification > phosphorylation > CAMK protein kinase superfamily > SNF1-related SnRK1 kinase complex > catalytic subunit alpha (11); Protein modification > phosphorylation > CAMK protein kinase superfamily > SNF1-related SnRK1 kinase complex > regulatory subunit beta (8); Protein modification > phosphorylation > CAMK protein kinase superfamily > SNF1-related SnRK1 kinase complex > regulatory subunit gamma (8); Protein modification > phosphorylation > CAMK protein kinase superfamily > SNF1-related SnRK1 kinase complex > regulatory subunit betagamma (6)
